Murein Recycling in Leptothrix cholodnii SP 6
Subsystem of EMBL GEMs Leptothrix cholodnii SP 6, a genome-scale metabolic model of Leptothrix cholodnii SP 6. It holds 30 reactions and 19 genes.
The model file names no subsystems; reactions are grouped by the subsystem or pathway that their identifiers have in BiGG, VMH, KEGG or MetaCyc, so a group may be only a fragment of its pathway.

1. Murein D,D-endopeptidase (murein5px4p) (periplasm) (MDDEP3pp)
   H2O + Two disacharide linked murein units, pentapeptide crosslinked tetrapeptide (A2pm->D-ala) (middle of chain) -> Two linked disacharide pentapeptide and tetrapeptide murein units (uncrosslinked, middle of chain)  (periplasm)
   Genes: WP_012347906.1 or WP_085986861.1

2. Murein D,D-endopeptidase (murein4px4px4p) (periplasm) (MDDEP4pp)
   H2O + Three disacharide linked murein units (tetrapeptide crosslinked tetrapeptide (A2pm->D-ala) & tetrapeptide corsslinked tetrapeptide (A2pm->D-ala)) (middle of chain) -> Three disacharide linked murein units (tetrapeptide crosslinked tetrapeptide (A2pm->D-ala), one uncrosslinked tetrapaptide) (middle of chain)  (periplasm)
   Genes: WP_012347906.1 or WP_085986861.1

3. Murein lytic transglycosylase (murein4px4p4p) (periplasm) (MLTGY4pp)
   Three disacharide linked murein units (tetrapeptide crosslinked tetrapeptide (A2pm->D-ala), one uncrosslinked tetrapaptide) (middle of chain) -> N-Acetyl-D-glucosamine(anhydrous)N-Acetylmuramyl-tetrapeptide + Two disacharide linked murein units, tetrapeptide corsslinked tetrapeptide (A2pm->D-ala) (middle of chain)  (periplasm)
   Genes: WP_012345148.1 or WP_012347000.1 or WP_012347104.1 or WP_012347945.1 or WP_012348902.1 or WP_085986874.1

4. N-Acetyl-D-glucosamine(anhydrous)N-Acetylmuramyl-tetrapeptide amidase (periplasm) (AGM4PApp)
   N-Acetyl-D-glucosamine(anhydrous)N-Acetylmuramyl-tetrapeptide + H2O -> L-alanine-D-glutamate-meso-2,6-diaminoheptanedioate-D-alanine + N-Acetyl-D-glucosamine(anhydrous)N-Acetylmuramic acid  (periplasm)
   Genes: WP_012346160.1

5. Tetrapeptide L,D-carboxypeptidase (periplasm) (4PCPpp)
   L-alanine-D-glutamate-meso-2,6-diaminoheptanedioate-D-alanine + H2O -> L-alanine-D-glutamate-meso-2,6-diaminoheptanedioate + D-Alanine  (periplasm)

6. Tripeptide (LalaDgluMdap) transport via ABC system (periplasm) (3PEPTabcpp)
   ATP [cytosol] + H2O [cytosol] + L-alanine-D-glutamate-meso-2,6-diaminoheptanedioate [periplasm] -> L-alanine-D-glutamate-meso-2,6-diaminoheptanedioate [cytosol] + ADP [cytosol] + H+ [cytosol] + Phosphate [cytosol]

7. UDP-N-acetylmuramate:L-alanyl-gamma-D-glutamyl-meso-diaminopimelate ligase (UM3PL)
   L-alanine-D-glutamate-meso-2,6-diaminoheptanedioate + ATP + UDP-N-acetylmuramate -> ADP + H+ + Phosphate + UDP-N-acetylmuramoyl-L-alanyl-D-gamma-glutamyl-meso-2,6-diaminopimelate  (cytosol)
   Genes: WP_012348976.1

8. GlcNAc-anhMurNAc transport in via proton symport (periplasm) (AGMt2pp)
   N-Acetyl-D-glucosamine(anhydrous)N-Acetylmuramic acid [periplasm] + H+ [periplasm] -> N-Acetyl-D-glucosamine(anhydrous)N-Acetylmuramic acid [cytosol] + H+ [cytosol]
   Genes: WP_012349100.1

9. N-Acetyl-D-glucosamine(anhydrous)N-Acetylmuramyl beta -1,4-N-acetylglucosaminidase (AGMH)
   N-Acetyl-D-glucosamine(anhydrous)N-Acetylmuramic acid + H2O -> N-Acetyl-D-glucosamine + 1,6-anhydrous-N-Acetylmuramate  (cytosol)
   Genes: WP_012345630.1

10. N-acetylglucosamine kinase (ACGAMK), EC 2.7.1.59
   N-Acetyl-D-glucosamine + ATP -> N-Acetyl-D-glucosamine 6-phosphate + ADP + H+  (cytosol)

11. 1,6-anhydrous-N-Acetylmuramate kinase (ANHMK)
   1,6-anhydrous-N-Acetylmuramate + ATP + H2O -> N-acetylmuramate 6-phosphate + ADP + H+  (cytosol)
   Genes: WP_012348452.1

12. GlcNAc-anhMurNAc tetrapeptide transport in via proton symport (periplasm) (AGM4Pt2pp)
   N-Acetyl-D-glucosamine(anhydrous)N-Acetylmuramyl-tetrapeptide [periplasm] + H+ [periplasm] -> N-Acetyl-D-glucosamine(anhydrous)N-Acetylmuramyl-tetrapeptide [cytosol] + H+ [cytosol]
   Genes: WP_012349100.1

13. N-Acetyl-D-glucosamine(anhydrous)N-Acetylmuramyl-tetrapeptide amidase (AGM4PA)
   N-Acetyl-D-glucosamine(anhydrous)N-Acetylmuramyl-tetrapeptide + H2O -> L-alanine-D-glutamate-meso-2,6-diaminoheptanedioate-D-alanine + N-Acetyl-D-glucosamine(anhydrous)N-Acetylmuramic acid  (cytosol)
   Genes: WP_012345418.1

14. Tetrapeptide L,D-carboxypeptidase (4PCP)
   L-alanine-D-glutamate-meso-2,6-diaminoheptanedioate-D-alanine + H2O -> L-alanine-D-glutamate-meso-2,6-diaminoheptanedioate + D-Alanine  (cytosol)
   Genes: WP_012347061.1

15. UDP-N-acetylmuramate:L-alanyl-gamma-D-glutamyl-meso-diaminopimelate-D-alanine ligase (UM4PL)
   L-alanine-D-glutamate-meso-2,6-diaminoheptanedioate-D-alanine + ATP + UDP-N-acetylmuramate -> ADP + H+ + Phosphate + UDP-N-acetylmuramoyl-L-alanyl-D-gamma-glutamyl-meso-2,6-diaminopimelate-D-alanine  (cytosol)
   Genes: WP_012348976.1

16. UDP-N-acetylmuramoyl-L-alanyl-D-gamma-glutamyl-meso-2,6-diaminopimelate-D-alanine L,D-carboxypeptidase (UM4PCP)
   H2O + UDP-N-acetylmuramoyl-L-alanyl-D-gamma-glutamyl-meso-2,6-diaminopimelate-D-alanine -> D-Alanine + UDP-N-acetylmuramoyl-L-alanyl-D-gamma-glutamyl-meso-2,6-diaminopimelate  (cytosol)
   Genes: WP_012347061.1

17. N-Acetyl-D-glucosamine(anhydrous)N-Acetylmuramyl-tetrapeptide L,D-carboxypeptidase (AGM4PCP)
   N-Acetyl-D-glucosamine(anhydrous)N-Acetylmuramyl-tetrapeptide + H2O -> D-Alanine + N-Acetyl-D-glucosamine(anhydrous)N-Acetylmuramyl-tripeptide  (cytosol)
   Genes: WP_012347061.1

18. N-Acetyl-D-glucosamine(anhydrous)N-Acetylmuramyl-tripeptide amidase (AGM3PA)
   N-Acetyl-D-glucosamine(anhydrous)N-Acetylmuramyl-tripeptide + H2O -> L-alanine-D-glutamate-meso-2,6-diaminoheptanedioate + N-Acetyl-D-glucosamine(anhydrous)N-Acetylmuramic acid  (cytosol)
   Genes: WP_012345418.1

19. N-Acetyl-D-glucosamine(anhydrous)N-Acetylmuramyl-tripeptide beta -1,4-N-acetylglucosaminidase (AGM3PH)
   N-Acetyl-D-glucosamine(anhydrous)N-Acetylmuramyl-tripeptide + H2O -> N-Acetyl-D-glucosamine + 1,6-anhydrous-N-Acetylmuramyl-tripeptide  (cytosol)
   Genes: WP_012345630.1

20. Anhydrous-N-Acetylmuramyl-tripeptide amidase (AM3PA)
   1,6-anhydrous-N-Acetylmuramyl-tripeptide + H2O -> L-alanine-D-glutamate-meso-2,6-diaminoheptanedioate + 1,6-anhydrous-N-Acetylmuramate  (cytosol)
   Genes: WP_012345418.1

21. N-Acetyl-D-glucosamine(anhydrous)N-Acetylmuramyl-tetrapeptide beta -1,4-N-acetylglucosaminidase (AGM4PH)
   N-Acetyl-D-glucosamine(anhydrous)N-Acetylmuramyl-tetrapeptide + H2O -> N-Acetyl-D-glucosamine + 1,6-anhydrous-N-Acetylmuramyl-tetrapeptide  (cytosol)
   Genes: WP_012345630.1

22. Anhydrous-N-Acetylmuramyl-tetrapeptide amidase (AM4PA)
   1,6-anhydrous-N-Acetylmuramyl-tetrapeptide + H2O -> L-alanine-D-glutamate-meso-2,6-diaminoheptanedioate-D-alanine + 1,6-anhydrous-N-Acetylmuramate  (cytosol)
   Genes: WP_012345418.1

23. Anhydrous-N-Acetylmuramyl-tetrapeptide L,D-carboxypeptidase (AM4PCP)
   1,6-anhydrous-N-Acetylmuramyl-tetrapeptide + H2O -> D-Alanine + 1,6-anhydrous-N-Acetylmuramyl-tripeptide  (cytosol)
   Genes: WP_012347061.1

24. Murein D,D-endopeptidase (murein4px4p) (periplasm) (MDDEP1pp)
   H2O + Two disacharide linked murein units, tetrapeptide corsslinked tetrapeptide (A2pm->D-ala) (middle of chain) -> Two linked disacharide tetrapeptide murein units (uncrosslinked, middle of chain)  (periplasm)
   Genes: WP_012347906.1 or WP_085986861.1

25. Murein lytic transglycosylase (murein4p4p) (periplasm) (MLTGY1pp)
   Two linked disacharide tetrapeptide murein units (uncrosslinked, middle of chain) -> 2 N-Acetyl-D-glucosamine(anhydrous)N-Acetylmuramyl-tetrapeptide  (periplasm)
   Genes: WP_012345148.1 or WP_012347000.1 or WP_012347104.1 or WP_012347945.1 or WP_012348902.1 or WP_085986874.1

26. Murein L,D-endopeptidase (murein5px3p) (periplasm) (MLDEP2pp)
   H2O + Two disacharide linked murein units, pentapeptide corsslinked tripeptide (A2pm->A2pm) (middle of chain) -> Two linked disacharide pentapeptide and tripeptide murein units (uncrosslinked, middle of chain)  (periplasm)
   Genes: WP_012345529.1 or WP_012345625.1 or WP_012345779.1 or WP_012348451.1

27. Murein lytic transglycosylase (murein4p3p) (periplasm) (MLTGY2pp)
   Two linked disacharide tetrapeptide and tripeptide murein units (uncrosslinked, middle of chain) -> N-Acetyl-D-glucosamine(anhydrous)N-Acetylmuramyl-tripeptide + N-Acetyl-D-glucosamine(anhydrous)N-Acetylmuramyl-tetrapeptide  (periplasm)
   Genes: WP_012345148.1 or WP_012347000.1 or WP_012347104.1 or WP_012347945.1 or WP_012348902.1 or WP_085986874.1

28. N-Acetyl-D-glucosamine(anhydrous)N-Acetylmuramyl-tripeptide amidase (periplasm) (AGM3PApp)
   N-Acetyl-D-glucosamine(anhydrous)N-Acetylmuramyl-tripeptide + H2O -> L-alanine-D-glutamate-meso-2,6-diaminoheptanedioate + N-Acetyl-D-glucosamine(anhydrous)N-Acetylmuramic acid  (periplasm)
   Genes: WP_012346160.1

29. GlcNAc-anhMurNAc tripeptide transport in via proton symport (periplasm) (AGM3Pt2pp)
   N-Acetyl-D-glucosamine(anhydrous)N-Acetylmuramyl-tripeptide [periplasm] + H+ [periplasm] -> N-Acetyl-D-glucosamine(anhydrous)N-Acetylmuramyl-tripeptide [cytosol] + H+ [cytosol]
   Genes: WP_012349100.1

30. Murein lytic transglycosylase (murein3p3p) (periplasm) (MLTGY3pp)
   Two linked disacharide tripeptide murein units (uncrosslinked, middle of chain) -> 2 N-Acetyl-D-glucosamine(anhydrous)N-Acetylmuramyl-tripeptide  (periplasm)
   Genes: WP_012345148.1 or WP_012347000.1 or WP_012347104.1 or WP_012347945.1 or WP_012348902.1 or WP_085986874.1

Genes: WP_012347061.1, WP_012345418.1, WP_012346160.1, WP_012345630.1, WP_012349100.1, WP_012348452.1, WP_012347906.1, WP_085986861.1, WP_012345529.1, WP_012345625.1, WP_012345779.1, WP_012348451.1, WP_012345148.1, WP_012347000.1, WP_012347104.1, WP_012347945.1, WP_012348902.1, WP_085986874.1, WP_012348976.1